Keratinization

Organism: Gallus gallus
Source: Reactome R-GGA-6805567; GO: keratinization (GO:0031424)

Inferred computationally, by protein orthology, from the curated human pathway; names of forms and residue numbers follow that pathway's proteins.

PMID: 8689554, 18461349, 18386043, 16831889, 15797458

Parent pathway: Developmental Biology
Contains the pathways:
- Formation of the cornified envelope

Steps in order:

Step 1: Keratin type I binds keratin type II
Equation: Keratin type II + Keratin type I, epithelial → Keratin heterodimer
Compartment: cytosol
Where:
  Keratin type II = any of Keratin type II, epithelial, Keratin type II, hair follicle specific
  Keratin type II, epithelial = any of Homologues of KRT1, Homologues of KRT2, Homologues of KRT3, Homologues of KRT4, Homologues of KRT5, Homologues of KRT6A, KRT6A, Homologues of KRT7, KRT8, Homologues of KRT76, Homologues of KRT77, Homologues of KRT79, KRT80
  Homologues of KRT1 = any of KRT3(2-644), LOC112529929(2-644), KRT5(2-644)
  Homologues of KRT2 = any of KRT3(1-639), LOC112529929(1-639), KRT5(1-639)
  Homologues of KRT3 = any of KRT3(1-628), LOC112529929(1-628), KRT5(1-628)
  Homologues of KRT4 = any of KRT3(1-520), LOC112529929(1-520), KRT5(1-520)
  Homologues of KRT5 = any of KRT3(1-590), LOC112529929(1-590), KRT5(1-590)
  Homologues of KRT6A = any of LOC431300, KRT75, KRT6A, KRT75L1, KRT75L2
  Homologues of KRT7 = any of A0A8V0ZYG9, KRT7
  Homologues of KRT76 = any of KRT3(1-638), LOC112529929(1-638), KRT5(1-638)
  Homologues of KRT77 = any of KRT3(1-578), LOC112529929(1-578), KRT5(1-578)
  Homologues of KRT79 = any of KRT3(1-535), LOC112529929(1-535), KRT5(1-535)
  Keratin type II, hair follicle specific = any of Homologues of KRT71, Homologues of KRT72, Homologues of KRT73, Homologues of KRT74, Homologues of KRT75
  Homologues of KRT71 = any of KRT3(1-523), LOC112529929(1-523), KRT5(1-523)
  Homologues of KRT72 = any of KRT3(1-511), LOC112529929(1-511), KRT5(1-511)
  Homologues of KRT73 = any of KRT3(1-540), LOC112529929(1-540), KRT5(1-540)
  Homologues of KRT74 = any of KRT3(1-529), LOC112529929(1-529), KRT5(1-529)
  Homologues of KRT75 = any of KRT3(1-551), LOC112529929(1-551), KRT5(1-551)
  Keratin type I, epithelial = any of Homologues of KRT9, LOC121107692, KRT13(1-458), Homologues of KRT14, Homologues of KRT15, Homologues of KRT16, KRT18, KRT24, KRT40, KRT23
  Homologues of KRT9 = any of KRT13(1-623), LOC771995(1-623), LOC100857659(1-623), KRT9(1-623), KRT10(1-623), A0A8V1A8U0(1-623)
  Homologues of KRT14 = any of KRT17(1-472), KRT14(1-472)
  Homologues of KRT15 = any of KRT13(1-456), LOC771995(1-456), LOC100857659(1-456), KRT9(1-456), KRT10(1-456), A0A8V1A8U0(1-456)
  Homologues of KRT16 = any of KRT17(1-473), KRT14(1-473)
  Keratin heterodimer = complex of Keratin type II, Keratin type I, epithelial
PMID: 7525737, 1691189, 2580517, 6191871, 11792552, 16609152, 13025480, 1383231, 2445997, 19422428, 6196784, 1691188, 2414304, 1692836, 22705788, 1694855
Followed by: step 2

Step 2: Keratin type I/type II heterodimers form tetramers
Equation: 2 Keratin heterodimer → Keratin tetramer
Compartment: cytosol
Where:
  Keratin tetramer = complex of 2 Keratin heterodimer
PMID: 15767464, 11495907, 15189158, 6208369, 9468612, 6194161, 1691188, 17551517
Followed by: step 4, step 3

Step 3: Keratin tetramers bind to form unit length filaments
Equation: 8 Keratin tetramer → Keratin unit length filament
Compartment: cytosol
Where:
  Keratin unit length filament = complex of 8 Keratin tetramer
PMID: 17521629, 11495907, 12064936, 1725489, 1691188
Followed by: step 4

Step 4: Keratin filament formation
Equation: Keratin filament units → Keratin filament
Compartment: cytosol
Where:
  Keratin filament units = any of Keratin tetramer, Keratin unit length filament
PMID: 11809846, 17434482, 9468612, 6194161
Followed by: step 5

Step 5: Formation of tonofilament bundles
Equation: Keratin filament → Keratin tonofilament
Compartment: cytosol
PMID: 15373777, 12784059, 26905642, 17434482, 24138853
Followed by: step 6

Step 6: Keratin filaments bind cell-cell adhesion complexes
Equation: Keratin tonofilament [cytosol] + Desmosome [plasma membrane] → Keratin tonofilament:Desmosome [plasma membrane]
Where:
  Desmosome = complex of DSC1, Desmogelins, DSP, JUP, Plakophilins
  Desmogelins = any of DSG4(50-1049), DSG2
  Plakophilins = any of PKP1(1-747), PKP2, PKP3, PKP4
  Keratin tonofilament:Desmosome = complex of Keratin tonofilament, Desmosome
PMID: 12366696, 17141479, 10564650, 21464301, 15803139, 11279026, 8769422, 23481192, 26763440, 1748816, 21989576, 12485422, 24641511

Members (sub-pathways included) (43): A0A8V0ZYG9, A0A8V1A8U0, CELA2A, DSC1, DSG2, DSG4, DSP, EVPL, JUP, KRT10, KRT13, KRT14, KRT17, KRT18, KRT23, KRT24, KRT3, KRT40, KRT5, KRT6A, KRT7, KRT75, KRT75L1, KRT75L2, KRT8, KRT80, KRT9, LIPA, LIPML4, LOC100857659, LOC101749502, LOC101750376, LOC112529929, LOC121107692, LOC431300, LOC770890, LOC771995, PERPB, PKP1, PKP2, PKP3, PKP4, PPL